# External stimuli response > temperature > cold response > ICE-CBF cold acclimation transcriptional cascade > transcription factor (ICE1/2)

Organism: Brachypodium distachyon
Source: MapMan bin assignment (PLAZA 5.0)

Genes assigned to this bin (2):
- LOC100826163 (transcription factor SCREAM2)
- LOC100827768 (transcription factor ICE1)

Identifier: 26.4.3.4.1
Parent bin: External stimuli response > temperature > cold response > ICE-CBF cold acclimation transcriptional cascade
